Amino acid metabolism > biosynthesis > aspartate family > aspartate-derived amino acids > methionine > transsulfuration pathway > cystathionine gamma-synthase
Oryza sativa Kitaake, MapMan bin assignment (PLAZA 5.0)

Identifier: 4.1.2.2.6.1.1
Parent bin: Amino acid metabolism > biosynthesis > aspartate family > aspartate-derived amino acids > methionine > transsulfuration pathway

Genes assigned to this bin (4):
OsKitaake03g195500, OsKitaake10g087300, OsKitaake10g087400, OsKitaake10g087500
